Streptomycin biosynthesis - Helicobacter acinonychis
KEGG pathway hac00521
Organism: Helicobacter acinonychis (Prokaryotes > Bacteria > Campylobacterota > Helicobacter)
Derived from the reference map by orthology, which does not show that the pathway is active here.
Class: Metabolism > Biosynthesis of other secondary metabolites

## Reactions
D-Glucose 1-phosphate <=> D-Glucose 6-phosphate (R08639, EC 5.4.2.2). Catalysed by phosphomannomutase / phosphoglucomutase: algC (Hac_0209).
D-Glucose => D-Glucose 6-phosphate. ATP + D-Glucose <=> ADP + D-Glucose 6-phosphate (R00299, EC 2.7.1.2). Catalysed by glucokinase: glk (Hac_0439).
